Homologous recombination - Curtobacterium citreum
KEGG pathway ccit03440
Organism: Curtobacterium citreum (Prokaryotes > Bacteria > Actinomycetota > Curtobacterium)
Projected from a reference pathway through KEGG orthologs, so not all of it need apply to this organism.
Class: Genetic Information Processing > Replication and repair

Genes:
  QPK07_05010: single-stranded DNA-binding protein [K03111]
  QPK07_16825: single-stranded DNA-binding protein [K03111]
  recF (QPK07_00020): DNA replication/repair protein RecF [K03629]
  recO (QPK07_06935): DNA repair protein RecO [K03584]
  recR (QPK07_11215): recombination mediator RecR [K06187]
  recA (QPK07_05655): recombinase RecA [K03553]
  polA (QPK07_08940): DNA polymerase I [K02335; EC 2.7.7.7]
  ruvA (QPK07_08365): Holliday junction branch migration protein RuvA [K03550]
  ruvB (QPK07_08370): Holliday junction branch migration DNA helicase RuvB [K03551; EC 5.6.2.4]
  ruvC (QPK07_08360): crossover junction endodeoxyribonuclease RuvC [K01159; EC 3.1.21.10]
  QPK07_10195: ATP-dependent DNA helicase RecG [K03655; EC 5.6.2.4]
  dnaE (QPK07_06700): DNA polymerase III subunit alpha [K02337; EC 2.7.7.7]
  dnaN (QPK07_00010): DNA polymerase III subunit beta [K02338; EC 2.7.7.7]
  QPK07_11220: DNA polymerase III subunit gamma and tau [K02343; EC 2.7.7.7]
  QPK07_06830: DNA polymerase III subunit delta [K02340; EC 2.7.7.7]
  QPK07_11095: DNA polymerase III subunit delta' [K02341; EC 2.7.7.7]
  QPK07_04180: exonuclease domain-containing protein [K02342; EC 2.7.7.7]
  QPK07_06090: exonuclease domain-containing protein [K02342; EC 2.7.7.7]
  QPK07_08695: 3'-5' exonuclease [K02342; EC 2.7.7.7]
  QPK07_09185: primosomal protein N' [K04066; EC 5.6.2.4]
